Organism: Oryza sativa Japonica Group
Source: MapMan bin assignment (MapMan store resource 541)

Genes assigned to this bin (2):
- LOC4340563 (ATP-dependent zinc metalloprotease FTSH 6, chloroplastic-like)
- LOC4341796 (ATP-dependent zinc metalloprotease FTSH 2, chloroplastic-like)

MapMan bin: Photosynthesis > photophosphorylation > photosystem II > repair and reassembly cycle > protease (FtsH2/8)
Identifier: 1.1.1.4.2
Parent bin: Photosynthesis > photophosphorylation > photosystem II > repair and reassembly cycle
